MapMan bin: RNA biosynthesis > transcriptional regulation > transcriptional repression > transcriptional repressor (NF-X1)
Species: Carica papaya
Database: MapMan bin assignment (PLAZA 5.0)
Identifier: 15.5.51.5
Parent bin: RNA biosynthesis > transcriptional regulation > transcriptional repression

Genes assigned to this bin (2):
- Cpa.g.sc19.173
- Cpa.g.sc3.363
